Gibberellin biosynthesis I (non C-3, non C-13 hydroxylation)

Organism: Echinochloa crus-galli
Source: Plant Reactome R-ECG-1119625; GO: gibberellin biosynthetic process (GO:0009686)

Inferred computationally, by protein orthology, from the curated rice pathway; names of forms and residue numbers follow that pathway's proteins.

Parent pathway: Hormone signaling, transport, and metabolism

Steps in order:

Step 1: GA12+O2+alpha-ketoglutarate->GA15+CO2+succinate
GA12 + O2 + 2OG => GA15 + CO2 + SUCCA
Location: cytosol
Where:
  GA12 = gibberellin A12
  2OG = 2-oxoglutarate(2-)
  GA15 = gibberellin A15 (diacid form)
  SUCCA = succinate(2-)
Next: step 2

Step 2: GA15+alpha-ketoglutarate+O2->GA24+succinate+CO2+H2O
GA15 + 2OG + O2 => GA24 + SUCCA + CO2 + H2O
Location: cytosol
Enzyme or catalyst: Homologues of oxidoreductase (LOC_OS01G09300.1), 2-oxoglutarate-dependent dioxygenase activity (EC 1.14.11)
Where:
  GA24 = gibberellin A24
  Homologues of oxidoreductase (LOC_OS01G09300.1) = any of scaffold36.343, scaffold63.267, scaffold4.78
Next: step 4, step 3

Step 3: GA24+O2+alpha-ketoglutarate->GA9+CO2+succinate
GA24 + O2 + 2OG => GA9 + CO2 + SUCCA
Location: cytosol
Where:
  GA9 = gibberellin A9

Step 4: GA24+O2+alpha-ketoglutarate->GA25+CO2+succinate
GA24 + O2 + 2OG => GA25 + CO2 + SUCCA
Location: cytosol
Where:
  GA25 = gibberellin A25

Genes (3): scaffold36.343, scaffold4.78, scaffold63.267